5-deoxystrigol biosynthesis

Organism: Solanum melongena
Source: EggplantCyc enzyme list, placed on PMN pathways by enzyme name (computationally predicted pathway/genome database)

Identifier: PWY-7101
Pathway class: Plant Hormone Biosynthesis
Linked pathways: β-carotene -> β-carotene biosynthesis
Evidence in the reference record: computational

Summary (from the reference record of this pathway):
General Background Strigolactones are plant hormones that stimulate the branching and growth of symbiotic arbuscular mycorrhizal fungi, but inhibit plant shoot branching. They promote the probability of establishment of a symbiotic association between the plant and the fungi. The first strigolactone ((+)-strigol) was described from Gossypium hirsutum (cotton) infected by the root parasitic weeds Striga (witchweed) (hence the name). It has been shown that the seeds of the parasites germinated only if they were exposed to stimulant molecules present in the root exudate of the host. Although the nature of strigol was not understood at the time, it was observed that it was active at hormonal levels [PMID 17780042]. Discovery of additional strigolactones from other plants followed, such as sorgolactone from Sorghum bicolor, alectrol from Vigna unguiculata and (+)-orobanchol from Trifolium pratense (red clover). The real purpose of strigolactones, which was understood 40 years after the discovery of strigol, is to promote the formation of symbiotic associations known as arbuscular mycorrhiza, which consist of close interaction between the plants roots and Glomeromycota fungi [PMID 15944706, 16574693]. Arbuscular mycorrhiza, which are found in more than 80% of higher plant species, are one of the most ancient symbioses of land plants. The fungi acquire and deliver nutrients to the plants, which in return provide the fungi with carbohydrates produced by photosynthesis [PMID 15944687]. The lactones induce extensive hyphal branching in germinating spores of the fungi, which increases the chance of contact with the root and subsequently infecting it. The branching phenomenon has been known for more than 30 years before the identity of the chemical signal that promotes it has been traced to strigolactone. Since strigolactones are very labile and active at concentrations as low as picomolar, they are active only in close proximity to potential host roots, ensuring successful interaction between the fungi and the roots. About This Pathway Although the involvement of several dioxygenases in the pathway has been found earlier, full understanding of the earlier steps of the pathway leading to strigolactones biosynthesis was obtained only in 2012 [PMID 22422982]. The first committed step is catalyzed by a β-carotene isomerase, which converts the all-trans version of β-carotene to 9-cis-β-carotene. A dioxygenase, encoded by the CCD7 gene, cleaves this molecule between the 10' and 9' positions, producing 9-cis-10'-apo-β-carotenal (and releasing β-ionone). The key enzyme of the pathway, encoded by the CCD8 gene, catalyzes a complex reaction that involves the incorporation of two oxygen molecules and complete rearrangement, resulting in carlactone, a precursor of strigolactones that already contains some of the important structural features [PMID 22422982]. While the later steps of the pathway are not known yet, it has been proposed that only two additional steps may be necessary to obtain the synthesis of (+)-5-deoxystrigol [PMID 22422982].

Steps:
1. β-carotene <=> 9-cis-β-carotene (EC 5.2.1.14; RXN-13641)
   enzyme: beta-carotene isomerase, encoded by SME2.5_12077.1_G00002.1
2. 9-cis-β-carotene + dioxygen => 9-cis-10'-apo-β-carotenal + β-ionone (EC 1.13.11.68; RXN-13642)
   enzyme: 9-cis-beta-carotene 9',10'-cleavage dioxygenase, encoded by SME2.5_04880.1_G00002.1
3. 9-cis-10'-apo-β-carotenal + 2 dioxygen => carlactone + (2E,4E,6E)-7-hydroxy-4-methylhepta-2,4,6-trienal (EC 1.13.11.69; RXN-13643)
   no enzyme is linked to this step in the database
4. carlactone + dioxygen + an oxidized electron carrier => carlactone carboxylate + a reduced two electron carrier + H+ (RXN-13644)
   no enzyme is linked to this step in the database
5. carlactone carboxylate + an oxidized electron carrier + H+ => (+)-5-deoxystrigol + a reduced two electron carrier (RXN-13645)
   no enzyme is linked to this step in the database

Genes (2): SME2.5_12077.1_G00002.1, SME2.5_04880.1_G00002.1
